Purine catabolism in Clostridium aerotolerans DSM 5434
Subsystem of AGORA2 Clostridium aerotolerans DSM 5434, a genome-scale metabolic model of Clostridium aerotolerans DSM 5434, version 2.01. It holds 14 reactions and 11 genes.

reaction | equation | compartment | EC | gene rule | PMID
5aizc decarboxylase | 5-amino-1-(5-phospho-D-ribosyl)imidazole-4-carboxylate + proton => 5-amino-1-(5-phospho-D-ribosyl)imidazole + Carbon dioxide | cytosol | 4.1.1.21 | (T546_RS0101705 and unknown gene) or T546_RS0101705 | -
Adenosine Deaminase | Adenosine + Water + proton => Inosine + Ammonium | cytosol | 3.5.4.4 | T546_RS0118165 | -
Purine-Nucleoside Phosphorylase (Inosine) | Inosine + hydrogenphosphate <=> Hypoxanthine + alpha-D-Ribose 1-phosphate | cytosol | 2.4.2.1, 2.4.2.15 | T546_RS0114205 | -
Purine-Nucleoside Phosphorylase (Deoxyinosine) | Deoxyinosine + hydrogenphosphate <=> 2-Deoxy-D-ribose 1-phosphate + Hypoxanthine | cytosol | 2.4.2.1, 2.4.2.4 | T546_RS0114205 | -
Purine-Nucleoside Phosphorylase (Deoxyadenosine) | 2-deoxyadenosine + hydrogenphosphate <=> 2-Deoxy-D-ribose 1-phosphate + Adenine | cytosol | 2.4.2.1 | T546_RS0114205 | -
Purine-Nucleoside Phosphorylase (Deoxyguanosine) | Deoxyguanosine + hydrogenphosphate <=> 2-Deoxy-D-ribose 1-phosphate + Guanine | cytosol | 2.4.2.1, 2.4.2.4 | T546_RS0114205 | -
Guanine Deaminase | Guanine + Water + proton => Ammonium + Xanthine | cytosol | 3.5.4.3 | T546_RS0103480 | -
Xanthine phosphoribosyltransferase, reversible | Diphosphate + Xanthosine 5-phosphate <=> 5-Phospho-alpha-D-ribose 1-diphosphate + Xanthine | cytosol | 2.4.2.22, 2.4.2.8 | T546_RS0107595 or T546_RS0107465 | -
Purine-Nucleoside Phosphorylase (Guanosine) | Guanosine + hydrogenphosphate <=> Guanine + alpha-D-Ribose 1-phosphate | cytosol | 2.4.2.1, 2.4.2.15 | T546_RS0114205 | -
adenosine hydrolase | Adenosine + Water => Adenine + D-ribose | cytosol | 3.2.2.8 | T546_RS0115465 | -
allantoinase | Allantoin + Water => allantoate + proton | cytosol | 3.5.2.5 | T546_RS0102980 or T546_RS0102995 | -
5-Nucleotidase (IMP) | Water + IMP => Inosine + hydrogenphosphate | cytosol | 3.1.3.5, 3.1.3.99 | T546_RS0118125 | -
ureidoglycolate dehydrogenase | Nicotinamide adenine dinucleotide + (-)-Ureidoglycolate => proton + Nicotinamide adenine dinucleotide - reduced + Oxalureate | cytosol | 1.1.1.154 | T546_RS0102965 | -
(S)-urdglyc[c]:nad[c]P+ oxidoreductase | Nicotinamide adenine dinucleotide phosphate + (-)-Ureidoglycolate <=> proton + Nicotinamide adenine dinucleotide phosphate - reduced + Oxalureate | cytosol | 1.1.1.154 | T546_RS0102965 | -